Target: Ubxn11
Organism: Mus musculus (translated from human by orthology)
Evidence: text mining, prediction, high-throughput screens or automatic expansion of pathway diagrams; not curated as such by hand
Identifier: Q9D572
Protein name: UBX domain-containing protein 11

Text-mined or predicted regulation:
1. E2f1 (Transcription factor E2F1) regulates transcription of Ubxn11 [PAZAR, DoRothEA confidence D; PMID 21310950]
2. E2f4 (Transcription factor E2F4) regulates transcription of Ubxn11 [PAZAR, DoRothEA confidence D; PMID 21247883]
3. Gata2 (Endothelial transcription factor GATA-2) regulates transcription of Ubxn11 [ENCODE-distal, PAZAR, DoRothEA confidence D; PMID 21808000]
4. Tal1 (T-cell acute lymphocytic leukemia protein 1 homolog) regulates transcription of Ubxn11 [ENCODE-distal, PAZAR, DoRothEA confidence D; PMID 21795385]
5. Transcription factors without a cited paper, each regulates transcription of Ubxn11: Cebpa, Ctcf, Egr1, Ets1, Fos, Gata3, Mitf, Prdm14, Tfap2c [PAZAR, DoRothEA confidence D]; Cebpb, Hdac2, Jun, Junb, Jund, Mafk, Max, Myc, Smarca4, Tbp [ENCODE-distal]; Foxj2 [ReMap, DoRothEA confidence D]; Spi1 [ARACNe-GTEx, PAZAR, DoRothEA confidence D]